Pathway: Styrene degradation - Legionella longbeachae
KEGG pathway llo00643
Organism: Legionella longbeachae (Prokaryotes > Bacteria > other Gammaproteobacteria > Legionella)
Projected from a reference pathway through KEGG orthologs, so not all of it need apply to this organism.
Class: Metabolism > Xenobiotics biodegradation and metabolism

[Reactions]
- Homogentisate => 4-Maleylacetoacetate. Homogentisate + Oxygen <=> 4-Maleylacetoacetate (R02519, EC 1.13.11.5). Catalysed by homogentisate 1,2-dioxygenase: hmgA (LLO_1153).
- 4-Maleylacetoacetate <=> 4-Fumarylacetoacetate (R03181, EC 5.2.1.2). Catalysed by maleylacetoacetate isomerase: LLO_0600.
- 4-Fumarylacetoacetate => Fumarate + Acetoacetate. Acetoacetate + Fumarate <=> 4-Fumarylacetoacetate + H2O (R01364, EC 3.7.1.2). Catalysed by fumarylacetoacetate (FAA) hydrolase: LLO_0601.
- Acrylamide => Acrylic acid. Acrylic acid + Ammonia <=> Acrylamide + H2O (R05551, EC 3.5.1.4). Catalysed by amidase: LLO_1667, LLO_1671.
- 2-Phenylacetamide => Phenylacetic acid. 2-Phenylacetamide + H2O <=> Phenylacetic acid + Ammonia (R02540, EC 3.5.1.4). Catalysed by amidase: LLO_1667, LLO_1671.
